EMBL GEMs Lysobacter concretionis Ko07 DSM 16239: Oxidative Phosphorylation
Organism: Lysobacter concretionis Ko07 DSM 16239
19 reactions and 34 genes.
The model file names no subsystems; reactions are grouped by the subsystem or pathway that their identifiers have in BiGG, VMH, KEGG or MetaCyc, so a group may be only a fragment of its pathway.

1. ATP synthase (four protons for one ATP) (periplasm), EC 3.6.3.14
   ADP [cytosol] + Phosphate [cytosol] + 4 H+ [periplasm] → ATP [cytosol] + 3 H+ [cytosol] + H2O [cytosol]
   Genes: WP_036194989.1 and WP_036194991.1 and WP_036194994.1 and WP_036194996.1 and WP_036194997.1 and WP_036195000.1 and WP_036195001.1 and WP_036195004.1

2. Cytochrome oxidase bd (ubiquinol-8: 2 protons) (periplasm)
   2 H+ [cytosol] + 0.5 O2 [cytosol] + Ubiquinol-8 [cytosol] → H2O [cytosol] + Ubiquinone-8 [cytosol] + 2 H+ [periplasm]
   Genes: WP_036193330.1 and WP_052103530.1

3. Dimethyl sulfoxide reductase (Demethylmenaquinol 8)
   2-Demethylmenaquinol 8 [cytosol] + Dimethyl sulfoxide [extracellular space] → 2-Demethylmenaquinone 8 [cytosol] + Dimethyl sulfide [extracellular space] + H2O [extracellular space]

4. Glucose dehydrogenase (ubiquinone-8 as acceptor) (periplasm)
   Ubiquinone-8 [cytosol] + D-Glucose [periplasm] + H2O [periplasm] → Ubiquinol-8 [cytosol] + D-Gluconate [periplasm] + H+ [periplasm]
   Genes: WP_036191695.1 or WP_036192797.1

5. D-lactate dehydrogenase
   D-Lactate + Ubiquinone-8 → Pyruvate + Ubiquinol-8  (cytosol)

6. NADH dehydrogenase (ubiquinone-8 )
   H+ + Nicotinamide adenine dinucleotide - reduced + Ubiquinone-8 → Nicotinamide adenine dinucleotide + Ubiquinol-8  (cytosol)
   Genes: WP_036193194.1

7. NAD transhydrogenase, EC 1.6.1.3
   Nicotinamide adenine dinucleotide + Nicotinamide adenine dinucleotide phosphate - reduced → Nicotinamide adenine dinucleotide - reduced + Nicotinamide adenine dinucleotide phosphate  (cytosol)
   Genes: WP_036195834.1 and WP_036195838.1 and WP_036195938.1

8. Nitrate reductase (Ubiquinol-8)
   2 H+ [cytosol] + Nitrate [cytosol] + Ubiquinol-8 [cytosol] → H2O [cytosol] + Nitrite [cytosol] + Ubiquinone-8 [cytosol] + 2 H+ [extracellular space]
   Genes: WP_036192558.1 and WP_036192559.1 and WP_036192560.1 and WP_036192561.1

9. Nitrite Reductase (NADH), EC 1.7.1.4
   5 H+ + 3 Nicotinamide adenine dinucleotide - reduced + Nitrite → 2 H2O + 3 Nicotinamide adenine dinucleotide + Ammonium  (cytosol)

10. Nitrate reductase (Ubiquinol-8) (periplasm)
   2 H+ [cytosol] + Nitrate [cytosol] + Ubiquinol-8 [cytosol] → H2O [cytosol] + Nitrite [cytosol] + Ubiquinone-8 [cytosol] + 2 H+ [periplasm]
   Genes: WP_036192558.1 and WP_036192559.1 and WP_036192560.1 and WP_036192561.1

11. QRr
   H+ + Nicotinamide adenine dinucleotide phosphate - reduced + Ubiquinone → Nicotinamide adenine dinucleotide phosphate + Ubiquinol  (cytosol)
   Genes: WP_036193359.1

12. Thioredoxin reductase (NADPH), EC 1.8.1.9
   H+ + Nicotinamide adenine dinucleotide phosphate - reduced + Oxidized thioredoxin → Nicotinamide adenine dinucleotide phosphate + Reduced thioredoxin  (cytosol)
   Genes: WP_036193459.1 or WP_036194251.1 or WP_036195851.1 or (WP_036191507.1 and WP_036193459.1) or (WP_036193459.1 and WP_036193778.1)

13. Thiosulfate Dehydrogenase Demethylmenaquinol 8  periplasm
   2-Demethylmenaquinol 8 [cytosol] + 2 H+ [periplasm] + Thiosulfate [periplasm] → 2-Demethylmenaquinone 8 [cytosol] + 2 H+ [cytosol] + Hydrogen sulfide [periplasm] + Sulfite [periplasm]

14. CYO1b
   0.5 O2 + 2 Ferrocytochrome c C42H53FeN8O6S2 → H2O + 2 Ferricytochrome c  (cytosol)
   Genes: WP_036194821.1 and WP_036194824.1 and WP_036194826.1 and WP_084105739.1

15. CYO1 KT
   2 H+ [cytosol] + Ubiquinol-8 [cytosol] + 2 Ferricytochrome c [cytosol] → Ubiquinone-8 [cytosol] + 2 H+ [periplasm] + 2 Ferrocytochrome c C42H53FeN8O6S2 [cytosol]
   Genes: WP_036195368.1 and WP_036195370.1 and WP_052104034.1

16. NADH dehydrogenase (menaquinone-8 & 0 protons)
   H+ + Menaquinone 8 + Nicotinamide adenine dinucleotide - reduced → Menaquinol 8 + Nicotinamide adenine dinucleotide  (cytosol)
   Genes: WP_036195931.1

17. Nitrate reductase (Menaquinol-8)
   2 H+ [cytosol] + Menaquinol 8 [cytosol] + Nitrate [cytosol] → H2O [cytosol] + Menaquinone 8 [cytosol] + Nitrite [cytosol] + 2 H+ [extracellular space]
   Genes: WP_036192558.1 and WP_036192559.1 and WP_036192560.1 and WP_036192561.1

18. NADPH Quinone Reductase (Menaquinone-8)
   H+ + Menaquinone 8 + Nicotinamide adenine dinucleotide phosphate - reduced → Menaquinol 8 + Nicotinamide adenine dinucleotide phosphate  (cytosol)
   Genes: WP_036195931.1

19. Nitrate reductase (Menaquinol-8) (periplasm)
   2 H+ [cytosol] + Menaquinol 8 [cytosol] + Nitrate [cytosol] → H2O [cytosol] + Menaquinone 8 [cytosol] + Nitrite [cytosol] + 2 H+ [periplasm]
   Genes: WP_036192558.1 and WP_036192559.1 and WP_036192560.1 and WP_036192561.1

Genes: WP_036194989.1, WP_036194991.1, WP_036194994.1, WP_036194996.1, WP_036194997.1, WP_036195000.1, WP_036195001.1, WP_036195004.1, WP_036194821.1, WP_036194824.1, WP_036194826.1, WP_084105739.1, WP_036195368.1, WP_036195370.1, WP_052104034.1, WP_036193330.1, WP_052103530.1, WP_036191695.1, WP_036192797.1, WP_036195931.1, WP_036193194.1, WP_036195834.1, WP_036195838.1, WP_036195938.1, WP_036192558.1, WP_036192559.1, WP_036192560.1, WP_036192561.1, WP_036193359.1, WP_036193459.1, WP_036194251.1, WP_036195851.1, WP_036191507.1, WP_036193778.1